Organism: Candidatus Hoaglandella endobia, genome GCF_900044015.1 (Gammaproteobacteria); 3 of 12 orthologous groups of one pathway present.

- RlmE, 23S rRNA U2552 (ribose-2'-O)-methylase RlmE/FtsJ (COG0293; EC 2.1.1.166): A4A70_RS00465 (WP_067567446.1, 209 aa)
- RlmN, 23S rRNA A2503 and tRNA A37 adenine C2-methylase RlmN (COG0820; EC 2.1.1.192): A4A70_RS02780 (WP_067568216.1, 384 aa)
- RluA, 23S rRNA- or tRNA-specific pseudouridine synthase RluA (COG0564; EC 5.4.99.28;EC 5.4.99.29): A4A70_RS00835 (WP_067567617.1, 321 aa), A4A70_RS01420 (WP_067567799.1, 320 aa)
Not found in this genome: RlmF (COG3129), RlmH (COG1576), RlmJ (COG2961), RlmK (COG1092), RlmL (COG0116), RlmM (COG2933), RlhA (COG0826), MrnC (COG1939), YhaM (COG3481)

Pathway or system: 23S rRNA modification.
